Organism: Caenorhabditis briggsae. Proteins placed by automatic annotation (unreviewed entries).

Sub-pathway: sn-glycerol 3-phosphate from glycerol
Step 1 of 1: glycerol kinase (EC 2.7.1.30). Genes: CBG18455 (A8XTC7)
  glycerol + ATP = sn-glycerol 3-phosphate + ADP + H(+) [RHEA:21644]

Pathway: glycerol degradation via glycerol kinase pathway (polyol metabolism) in Caenorhabditis briggsae.
